Pathway: Amino sugar and nucleotide sugar metabolism - Serratia sp. AS12
KEGG pathway srs00520
Organism: Serratia sp. AS12 (Prokaryotes > Bacteria > Enterobacteria > Serratia)
Genes are placed on KEGG's reference pathway by orthology. The organism may not use every step.
Class: Metabolism > Glycan biosynthesis and metabolism

UDP-MurNAc biosynthesis, Fru-6P => UDP-MurNAc (module M00995, complete in this genome)
Step 1: D-Fructose 6-phosphate => D-Glucosamine 6-phosphate. L-Glutamine + D-Fructose 6-phosphate <=> L-Glutamate + D-Glucosamine 6-phosphate (R00768, EC 2.6.1.16). Catalysed by glutamine---fructose-6-phosphate transaminase (isomerizing): SerAS12_5007.
Step 2: D-Glucosamine 6-phosphate <=> alpha-D-Glucosamine 1-phosphate. alpha-D-Glucosamine 1-phosphate <=> D-Glucosamine 6-phosphate (R02060, EC 5.4.2.10). Catalysed by phosphoglucosamine mutase: SerAS12_0425.
Step 3: alpha-D-Glucosamine 1-phosphate => N-Acetyl-alpha-D-glucosamine 1-phosphate. Acetyl-CoA + alpha-D-Glucosamine 1-phosphate <=> CoA + N-Acetyl-alpha-D-glucosamine 1-phosphate (R05332, EC 2.3.1.157). Catalysed by bifunctional UDP-N-acetylglucosamine pyrophosphorylase / glucosamine-1-phosphate N-acetyltransferase: SerAS12_5006.
Step 4: N-Acetyl-alpha-D-glucosamine 1-phosphate => UDP-N-acetyl-alpha-D-glucosamine. UTP + N-Acetyl-alpha-D-glucosamine 1-phosphate <=> Diphosphate + UDP-N-acetyl-alpha-D-glucosamine (R00416, EC 2.7.7.23). Catalysed by bifunctional UDP-N-acetylglucosamine pyrophosphorylase / glucosamine-1-phosphate N-acetyltransferase: SerAS12_5006.
Step 5: UDP-N-acetyl-alpha-D-glucosamine => UDP-N-acetyl-3-(1-carboxyvinyl)-D-glucosamine. Phosphoenolpyruvate + UDP-N-acetyl-alpha-D-glucosamine <=> UDP-N-acetyl-3-(1-carboxyvinyl)-D-glucosamine + Orthophosphate (R00660, EC 2.5.1.7). Catalysed by UDP-N-acetylglucosamine 1-carboxyvinyltransferase: SerAS12_4460.
Step 6: UDP-N-acetyl-3-(1-carboxyvinyl)-D-glucosamine => UDP-N-acetylmuramate. UDP-N-acetylmuramate + NAD+ <=> UDP-N-acetyl-3-(1-carboxyvinyl)-D-glucosamine + NADH + H+ (R03191, EC 1.3.1.98). Catalysed by UDP-N-acetylmuramate dehydrogenase: SerAS12_0223. Alternatively: UDP-N-acetylmuramate + NADP+ <=> UDP-N-acetyl-3-(1-carboxyvinyl)-D-glucosamine + NADPH + H+ (R03192, EC 1.3.1.98). Catalysed by UDP-N-acetylmuramate dehydrogenase: SerAS12_0223.

UDP-Glc biosynthesis, Glc => UDP-Glc (module M00549, complete in this genome)
Step 1: alpha-D-Glucose => alpha-D-Glucose 6-phosphate. ATP + alpha-D-Glucose <=> ADP + alpha-D-Glucose 6-phosphate (R01786, EC 2.7.1.2). Catalysed by glucokinase: SerAS12_3601.
Step 2: alpha-D-Glucose 6-phosphate <=> D-Glucose 1-phosphate. D-Glucose 1-phosphate <=> alpha-D-Glucose 6-phosphate (R00959, EC 5.4.2.2). Catalysed by phosphoglucomutase: SerAS12_1214.
Step 3: D-Glucose 1-phosphate <=> UDP-glucose. UTP + D-Glucose 1-phosphate <=> Diphosphate + UDP-glucose (R00289, EC 2.7.7.9). Catalysed by UTP--glucose-1-phosphate uridylyltransferase: SerAS12_1551, SerAS12_1552, SerAS12_2741.

GDP-Man biosynthesis, Fru-6P => GDP-Man (module M01000, complete in this genome)
Step 1: D-Fructose 6-phosphate <=> D-Mannose 6-phosphate. D-Mannose 6-phosphate <=> D-Fructose 6-phosphate (R00772, EC 5.3.1.8). Catalysed by mannose-6-phosphate isomerase: SerAS12_2224.
Step 2: D-Mannose 6-phosphate <=> D-Mannose 1-phosphate (R01818, EC 5.4.2.8). Catalysed by phosphomannomutase: SerAS12_1570.
Step 3: D-Mannose 1-phosphate <=> GDP-mannose. GTP + D-Mannose 1-phosphate <=> Diphosphate + GDP-mannose (R00885, EC 2.7.7.13). Catalysed by mannose-1-phosphate guanylyltransferase: SerAS12_1569.

UDP-Gal biosynthesis, Gal => UDP-Gal (module M00554, complete in this genome)
Step 1: alpha-D-Galactose => alpha-D-Galactose 1-phosphate. ATP + alpha-D-Galactose <=> ADP + alpha-D-Galactose 1-phosphate (R01092, EC 2.7.1.6). Catalysed by galactokinase: SerAS12_1264.
Step 2: alpha-D-Galactose 1-phosphate <=> UDP-alpha-D-galactose. UDP-glucose + alpha-D-Galactose 1-phosphate <=> D-Glucose 1-phosphate + UDP-alpha-D-galactose (R00955, EC 2.7.7.12). Catalysed by UDPglucose--hexose-1-phosphate uridylyltransferase: SerAS12_1265.

UDP-GlcA/GalA biosynthesis, UDP-Glc => UDP-GlcA => UDP-GalA (module M00999, complete in this genome)
Step 1: UDP-glucose => UDP-glucuronate. UDP-glucose + H2O + 2 NAD+ <=> UDP-glucuronate + 2 NADH + 2 H+ (R00286, EC 1.1.1.22). Catalysed by UDPglucose 6-dehydrogenase: SerAS12_2740.
Step 2: UDP-glucuronate <=> UDP-D-galacturonate (R01385, EC 5.1.3.6). Catalysed by UDP-glucuronate 4-epimerase: SerAS12_2739.

Further reactions
* 1,6-Anhydro-N-acetyl-beta-muramate => N-Acetylmuramic acid 6-phosphate. ATP + 1,6-Anhydro-N-acetyl-beta-muramate + H2O <=> ADP + N-Acetylmuramic acid 6-phosphate (R12755, EC 2.7.1.170). Catalysed by anhydro-N-acetylmuramic acid kinase: SerAS12_2157.
* N-Acetyl-D-glucosamine => N-Acetyl-D-glucosamine 6-phosphate. ATP + N-Acetyl-D-glucosamine <=> ADP + N-Acetyl-D-glucosamine 6-phosphate (R01201, EC 2.7.1.59). Catalysed by N-acetylglucosamine kinase: SerAS12_1955.
* UDP-glucose <=> UDP-alpha-D-galactose (R00291, EC 5.1.3.2). Catalysed by UDP-glucose 4-epimerase: SerAS12_1206, SerAS12_1571.
* D-Glucosamine 6-phosphate => D-Fructose 6-phosphate. D-Glucosamine 6-phosphate + H2O <=> D-Fructose 6-phosphate + Ammonia (R00765, EC 3.5.99.6). Catalysed by glucosamine-6-phosphate deaminase: SerAS12_1199.
* UDP-N-acetyl-alpha-D-glucosamine <=> UDP-N-acetyl-D-mannosamine (R00420, EC 5.1.3.14). Catalysed by UDP-N-acetylglucosamine 2-epimerase (non-hydrolysing): SerAS12_0125.
* Chitin => N-Acetyl-D-glucosamine. Chitin + H2O <=> N-Acetyl-D-glucosamine + Chitin (R01206, EC 3.2.1.14). Catalysed by chitinase: SerAS12_0099, SerAS12_1195, SerAS12_2253, SerAS12_2757, SerAS12_3668.
* N-Acetyl-D-glucosamine 6-phosphate => D-Glucosamine 6-phosphate. N-Acetyl-D-glucosamine 6-phosphate + H2O <=> D-Glucosamine 6-phosphate + Acetate (R02059, EC 3.5.1.25). Catalysed by N-acetylglucosamine-6-phosphate deacetylase: SerAS12_1198.
* N-Acetyl-D-glucosamine => N-Acetyl-D-glucosamine 6-phosphate. Protein N(pi)-phospho-L-histidine + N-Acetyl-D-glucosamine <=> Protein histidine + N-Acetyl-D-glucosamine 6-phosphate (R05199, EC 2.7.1.193). Catalysed by sugar PTS system EIIA component: SerAS12_3642; N-acetylglucosamine PTS system EIICBA or EIICB component: SerAS12_1200.
* Chitin => Chitobiose. Chitin + H2O <=> Chitobiose + Chitin (R02334, EC 3.2.1.14). Catalysed by chitinase: SerAS12_0099, SerAS12_1195, SerAS12_2253, SerAS12_2757, SerAS12_3668.
* Chitobiose => N-Acetyl-D-glucosamine. Chitobiose + H2O <=> 2 N-Acetyl-D-glucosamine (R00022, EC 3.2.1.52). Catalysed by beta-N-acetylhexosaminidase: SerAS12_1872; hexosaminidase: SerAS12_0479, SerAS12_1204.
* N-Acetylmuramic acid 6-phosphate <=> N-Acetyl-D-glucosamine 6-phosphate. (R)-Lactate + N-Acetyl-D-glucosamine 6-phosphate <=> N-Acetylmuramic acid 6-phosphate + H2O (R08555, EC 4.2.1.126). Catalysed by N-acetylmuramic acid 6-phosphate etherase: SerAS12_3853.
* N-Acetylmuramate => N-Acetylmuramic acid 6-phosphate. N-Acetylmuramate + Protein N(pi)-phospho-L-histidine <=> N-Acetylmuramic acid 6-phosphate + Protein histidine (R08559, EC 2.7.1.192). Catalysed by sugar PTS system EIIA component: SerAS12_3642.
* alpha-D-Glucose 6-phosphate <=> beta-D-Fructose 6-phosphate (R02740, EC 5.3.1.9). Catalysed by glucose-6-phosphate isomerase: SerAS12_4580.
* alpha-D-Glucose 6-phosphate <=> D-Fructose 6-phosphate (R13199, EC 5.3.1.9). Catalysed by glucose-6-phosphate isomerase: SerAS12_4580.
* D-Glucose 1-phosphate <=> ADP-glucose. ATP + D-Glucose 1-phosphate <=> Diphosphate + ADP-glucose (R00948, EC 2.7.7.27). Catalysed by glucose-1-phosphate adenylyltransferase: SerAS12_4738.
* D-Glucose 1-phosphate => dTDP-glucose. dTTP + D-Glucose 1-phosphate <=> Diphosphate + dTDP-glucose (R02328, EC 2.7.7.24). Catalysed by glucose-1-phosphate thymidylyltransferase: SerAS12_0128.
* 1,4-beta-D-Xylan => D-Xylose. D-Xylose + 1,4-beta-D-Xylan <=> 1,4-beta-D-Xylan + H2O (R01433, EC 3.2.1.37). Catalysed by xylan 1,4-beta-xylosidase: SerAS12_2183.
* D-Mannose => D-Mannose 6-phosphate. Protein N(pi)-phospho-L-histidine + D-Mannose <=> Protein histidine + D-Mannose 6-phosphate (R02630, EC 2.7.1.191). Catalysed by mannose PTS system EIIAB component: SerAS12_2910; mannose PTS system EIIC component: SerAS12_2911; mannose PTS system EIID component: SerAS12_2912.
* D-Fructose => D-Fructose 6-phosphate. ATP + D-Fructose <=> ADP + D-Fructose 6-phosphate (R00760, EC 2.7.1.4). Catalysed by fructokinase: SerAS12_0958, SerAS12_4348.
* D-Glucose => alpha-D-Glucose 6-phosphate. Protein N(pi)-phospho-L-histidine + D-Glucose <=> Protein histidine + alpha-D-Glucose 6-phosphate (R02738, EC 2.7.1.199). Catalysed by sugar PTS system EIIA component: SerAS12_3642; glucose PTS system EIICB or EIICBA component: SerAS12_1860; maltose/glucose PTS system EIICB component: SerAS12_2217, SerAS12_3821.

Compounds on the reference map, across all species
UDP-glucose; D-Glucose; UDP-N-acetyl-alpha-D-glucosamine; UDP-alpha-D-galactose; D-Fructose 6-phosphate; D-Fructose; GDP-mannose; D-Glucose 1-phosphate; N-Acetyl-D-glucosamine; D-Mannose; UDP-glucuronate; D-Xylose; UDP-D-xylose; D-Glucuronate; UDP-N-acetyl-D-galactosamine; D-Arabinose; L-Arabinose; alpha-D-Glucose; D-Mannose 6-phosphate; GDP-L-fucose; D-Glucosamine; D-Galacturonate; D-Glucosamine 6-phosphate; N-Acetyl-D-glucosamine 6-phosphate; GDP-glucose; alpha-D-Galactose 1-phosphate; Chitin; ADP-glucose; CDP-glucose; UDP-D-galacturonate; D-Mannose 1-phosphate; N-Acetyl-D-mannosamine; alpha-D-Glucose 6-phosphate; Pectin; Chitosan; dTDP-glucose; UDP-L-arabinose; GDP-D-mannuronate; alpha-D-Galactose; L-Fucose; UDP-N-acetylmuramate; N-Acetyl-D-galactosamine; UDP-N-acetyl-D-mannosamine; UDP-apiose; Chitobiose; D-Galactosamine; GDP-L-galactose; 1,4-beta-D-Xylan; Arabinan; N-Acetylmuramate; L-Fucose 1-phosphate; UDP-alpha-D-galactofuranose; alpha-D-Xylose 1-phosphate; beta-L-Arabinose 1-phosphate; 1-Phospho-alpha-D-galacturonate; N-Acetyl-D-mannosamine 6-phosphate; N-Acetyl-alpha-D-glucosamine 1-phosphate; UDP-N-acetyl-3-(1-carboxyvinyl)-D-glucosamine; D-Glucuronate 1-phosphate; D-Glucosaminide; alpha-D-Glucosamine 1-phosphate; N-Acetyl-D-galactosamine 6-phosphate; D-Galactosamine 6-phosphate; UDP-6-sulfoquinovose; GDP-L-gulose; alpha-D-Arabinopyranose 1-phosphate; N-Acetylmuramic acid 6-phosphate; GDP-D-arabinopyranose; N-Acetyl-alpha-D-galactosamine 1-phosphate; UDP-L-arabinofuranose; 1,6-Anhydro-N-acetyl-beta-muramate; N-Acetylmuramic acid alpha-1-phosphate; alpha-D-Galactosamine 1-phosphate

Modules complete in this genome
* UDP-Glc biosynthesis, Glc => UDP-Glc (M00549)
* UDP-Gal biosynthesis, Gal => UDP-Gal (M00554)
* UDP-GlcNAc biosynthesis, prokaryotes, Fru-6P => UDP-GlcNAc (M00909)
* UDP-MurNAc biosynthesis, Fru-6P => UDP-MurNAc (M00995)
* UDP-GlcA/GalA biosynthesis, UDP-Glc => UDP-GlcA => UDP-GalA (M00999)
* GDP-Man biosynthesis, Fru-6P => GDP-Man (M01000)

Related pathways
* Glycolysis / Gluconeogenesis; Pentose and glucuronate interconversions; Fructose and mannose metabolism; Galactose metabolism; Ascorbate and aldarate metabolism; Starch and sucrose metabolism; Streptomycin biosynthesis; Polyketide sugar unit biosynthesis; Acarbose and validamycin biosynthesis; Lipopolysaccharide biosynthesis; Biosynthesis of various nucleotide sugars; Peptidoglycan biosynthesis
